Organism: Populus alba x Populus glandulosa

Ligands in cell-cell communication lists:
Pag.B19G001494.2.v3.1: listed by PlantPhoneDB; from orthologs

Receptor: Pag.A01G000314.1.v3.1